N(7)-methylguanine-tRNA biosynthesis in Gracilibacillus halophilus YIM-C55.5

Class: tRNA modification. Proteins placed by automatic annotation (unreviewed entries).

Member: tRNA (guanine(46)-N(7))-methyltransferase (EC 2.1.1.33). Genes: trmB (J416_14223, N4W6F5)
  guanosine(46) in tRNA + S-adenosyl-L-methionine = N(7)-methylguanosine(46) in tRNA + S-adenosyl-L-homocysteine [RHEA:42708]
